D-glucarate degradation in Telmatospirillum siberiense

Class: Carbohydrate acid metabolism. Proteins placed by automatic annotation (unreviewed entries).

Sub-pathway: 2,5-dioxopentanoate from D-glucarate
Step 1 of 2: glucarate dehydratase (EC 4.2.1.40). Genes: gudD (CWS72_07710, A0A2N3PXH5)
  D-glucarate = 5-dehydro-4-deoxy-D-glucarate + H2O [RHEA:14573]
